Organism: Spirosoma taeanense. Proteins placed by automatic annotation (unreviewed entries).

Member: mannonate dehydratase (EC 4.2.1.8). Genes: uxuA (HNV11_08615, A0A6M5Y848), uxuA (HNV11_16265, A0A6M5YA13)
  D-mannonate = 2-dehydro-3-deoxy-D-gluconate + H2O [RHEA:20097]
Member: glucuronate isomerase (EC 5.3.1.12). Genes: uxaC (HNV11_16270, A0A6M5YBZ7)
  aldehydo-D-galacturonate = keto-D-tagaturonate [RHEA:27702]
  D-glucuronate = D-fructuronate [RHEA:13049]

Pathway: pentose and glucuronate interconversion (carbohydrate metabolism) in Spirosoma taeanense.
